Organism: Brevibacterium antiquum. Proteins placed by automatic annotation (unreviewed entries).

Member: ribonucleoside-diphosphate reductase (EC 1.17.4.1). Genes: BANT10_00489 (A0A2H1I2M9), BANT10_00490 (A0A2H1I2S6)
  a 2'-deoxyribonucleoside 5'-diphosphate + [thioredoxin]-disulfide + H2O = a ribonucleoside 5'-diphosphate + [thioredoxin]-dithiol [RHEA:23252]

Pathway: DNA replication (genetic information processing) in Brevibacterium antiquum.
